Organism: Desulfurispirillum indicum S5. Proteins placed by automatic annotation (unreviewed entries).

Sub-pathway: alpha-ribazole from 5,6-dimethylbenzimidazole
Step 1 of 2: nicotinate-nucleotide--dimethylbenzimidazole phosphoribosyltransferase (EC 2.4.2.21). Genes: cobT (Selin_1679, E6W0R4)
  5,6-dimethylbenzimidazole + nicotinate beta-D-ribonucleotide = alpha-ribazole 5'-phosphate + nicotinate + H(+) [RHEA:11196]

Pathway: alpha-ribazole biosynthesis (nucleoside biosynthesis) in Desulfurispirillum indicum S5.
